Organism: Petrotoga miotherma DSM 10691. Proteins placed by automatic annotation (unreviewed entries).

Sub-pathway: nicotinate D-ribonucleotide from nicotinate
Step 1 of 1: nicotinate phosphoribosyltransferase (EC 6.3.4.21). Genes: X928_09750 (A0A2K1P3X0)
  5-phospho-alpha-D-ribose 1-diphosphate + nicotinate + ATP + H2O = nicotinate beta-D-ribonucleotide + ADP + phosphate + diphosphate [RHEA:36163]

Sub-pathway: deamido-NAD(+) from nicotinate D-ribonucleotide
Step 1 of 1: nicotinate-nucleotide adenylyltransferase (EC 2.7.7.18). Genes: nadD (X928_01740, A0A2K1PGT8)
  nicotinate beta-D-ribonucleotide + ATP + H(+) = deamido-NAD(+) + diphosphate [RHEA:22860]

Sub-pathway: NAD(+) from deamido-NAD(+) (L-Gln route)
Step 1 of 1: NAD(+) synthase (glutamine-hydrolyzing) (EC 6.3.5.1). Genes: nadE (X928_01855, A0A2K1PG33)
  deamido-NAD(+) + L-glutamine + ATP + H2O = L-glutamate + AMP + diphosphate + NAD(+) + H(+) [RHEA:24384]

Pathway: NAD(+) biosynthesis (cofactor biosynthesis) in Petrotoga miotherma DSM 10691.
